One subsystem of AGORA2 Butyricicoccus pullicaecorum 1 2, a genome-scale metabolic model of Butyricicoccus pullicaecorum 1 2, version 2.01: 5 reactions and 6 genes.

1. a-galactosidase (stachyose), EC 3.2.1.22
   H2O + Stachyose <-> D-Galactose + Raffinose  (cytosol)
   Genes: g.31101.CDS.2336

2. Raffinose galactohydrolase, EC 3.2.1.22
   H2O + Raffinose -> D-Galactose + Sucrose  (cytosol)
   Genes: g.31101.CDS.2336

3. sucrose hydrolyzing enzyme, EC 3.2.1.26
   H2O + Sucrose -> D-Fructose + D-glucose  (cytosol)
   Genes: g.31101.CDS.550

4. raffinose hydrolyzing enzyme, EC 3.2.1.26
   H2O + Raffinose -> D-Fructose + Melibiose  (cytosol)
   Genes: g.31101.CDS.3111 or g.31101.CDS.3094 or g.31101.CDS.2566 or g.31101.CDS.2800

5. a-galactosidase (melibiose), EC 3.2.1.22
   H2O + Melibiose -> D-Galactose + D-glucose  (cytosol)
   Genes: g.31101.CDS.2336

Subsystem: Plant polysaccharide degradation